Phosphatidylinositol phosphate biosynthesis in Amycolatopsis acidiphila

Class: Phospholipid metabolism. Proteins placed by automatic annotation (unreviewed entries).

Member. Genes: FNH06_04875 (A0A558AKC6)
  1,2-di-(9Z-octadecenoyl)-sn-glycero-3-cytidine-5'-diphosphate + 1D-myo-inositol 3-phosphate = 1,2-di-(9Z-octadecenoyl)-sn-glycero-3-phospho-(1D-myo-inositol-3-phosphate) + CMP + H(+) [RHEA:61216]
  a CDP-1,2-diacyl-sn-glycerol + 1D-myo-inositol 3-phosphate = a 1,2-diacyl-sn-glycero-3-phospho-(1D-myo-inositol-3-phosphate) + CMP + H(+) [RHEA:60504]
